MapMan bin: Protein modification > phosphorylation > TKL protein kinase superfamily > protein kinase (MAP3K-RAF)
Species: Cucumis sativus
Database: MapMan bin assignment (MapMan store resource 536)
Identifier: 18.4.1.30
Parent bin: Protein modification > phosphorylation > TKL protein kinase superfamily

Genes assigned to this bin (37):
csav3_1g001070, csav3_1g001590, csav3_1g007070, csav3_1g008440, csav3_1g010200, csav3_1g012360, csav3_1g028500, csav3_1g032940, csav3_1g039660, csav3_2g008020, csav3_2g009250, csav3_3g000460, csav3_3g011250, csav3_3g013030, csav3_3g022760, csav3_3g033170, csav3_3g036810, csav3_3g042380, csav3_3g042870, csav3_3g046160, csav3_3g048040, csav3_4g035610, csav3_5g027080, csav3_5g033030, csav3_6g005370,
csav3_6g013530, csav3_6g015160, csav3_6g015740, csav3_6g028600, csav3_6g040420, csav3_6g046060, csav3_6g048590, csav3_6g050160, csav3_6g051210, csav3_7g001310, csav3_7g006000, csav3_7g027800
